Fatty acid biosynthesis in Saccharopolyspora rectivirgula

Class: Lipid metabolism. Proteins placed by automatic annotation (unreviewed entries).

Member: beta-ketoacyl-[acyl-carrier-protein] synthase III (EC 2.3.1.180). Genes: fabH (GU90_04610, A0A073B1F5)
  malonyl-[ACP] + acetyl-CoA + H(+) = 3-oxobutanoyl-[ACP] + CO2 + CoA [RHEA:12080]
Member: beta-ketoacyl-[acyl-carrier-protein] synthase I (EC 2.3.1.41); beta-ketoacyl-[acyl-carrier-protein] synthase II (EC 2.3.1.179). Genes: GU90_04620 (A0A073B035)
  a fatty acyl-[ACP] + malonyl-[ACP] + H(+) = a 3-oxoacyl-[ACP] + holo-[ACP] + CO2 [RHEA:22836]
  (9Z)-hexadecenoyl-[ACP] + malonyl-[ACP] + H(+) = 3-oxo-(11Z)-octadecenoyl-[ACP] + holo-[ACP] + CO2 [RHEA:55040]
Other members. Genes: acpP (GU90_04615, A0A073B271)
